# Nucleotide excision repair - Capsella rubella (pink shepherd's-purse)
KEGG pathway crb03420
Organism: Capsella rubella (pink shepherd's-purse) (Eukaryotes > Plants > Eudicots > Mustard family)
Genes are placed on KEGG's reference pathway by orthology. The organism may not use every step.
Class: Genetic Information Processing > Replication and repair

## Genes
17890671: DNA polymerase I B, chloroplastic/mitochondrial [K02335; EC 2.7.7.7]
17898393: DNA polymerase I A, chloroplastic/mitochondrial [K02335; EC 2.7.7.7]
17881315: RING-box protein 1a [K03868; EC 2.3.2.32]
17886885: RING-box protein 1a [K03868; EC 2.3.2.32]
17877283: cullin-4 [K10609]
17881172: cullin-like protein 5 isoform X2 [K10609]
17882242: cullin-like protein 5 [K10609]
17877916: DNA damage-binding protein 1b [K10610]
17883780: DNA damage-binding protein 1b isoform X1 [K10610]
17884531: DNA damage-binding protein 1a [K10610]
17877047: protein DAMAGED DNA-BINDING 2 [K10140]
17883485: DNA repair protein RAD4 [K10838]
17879100: ubiquitin receptor RAD23d [K10839]
17893615: ubiquitin receptor RAD23c [K10839]
17894761: ubiquitin receptor RAD23b isoform X2 [K10839]
17900020: probable ubiquitin receptor RAD23a [K10839]
17896936: DNA excision repair protein ERCC-8 [K10570]
17893208: protein CHROMATIN REMODELING 8 isoform X1 [K10841]
17885069: UV-stimulated scaffold protein A homolog [K23720]
17879200: DNA-directed RNA polymerase II subunit 1 [K03006; EC 2.7.7.6]
17880293: DNA-directed RNA polymerase II subunit 2 [K03010; EC 2.7.7.6]
17891075: DNA-directed RNA polymerases II, IV and V subunit 3 [K03011]
17879017: DNA-directed RNA polymerases IV and V subunit 4 [K03012]
17883323: DNA-directed RNA polymerase II subunit 4 [K03012]
17876004: DNA-directed RNA polymerase subunit 5-like protein 1 [K03013]
17886567: DNA-directed RNA polymerase V subunit 5A [K03013]
17887202: DNA-directed RNA polymerase V subunit 5C [K03013]
17888954: DNA-directed RNA polymerases IV and V subunit 5B [K03013]
17891893: DNA-directed RNA polymerases II and IV subunit 5A [K03013]
17893412: DNA-directed RNA polymerases II and IV subunit 5A [K03013]
17877372: DNA-directed RNA polymerases II, IV and V subunit 6A [K03014]
17893906: DNA-directed RNA polymerases II, IV and V subunit 6A [K03014]
17877228: DNA-directed RNA polymerase II subunit 7 [K03015]
17885653: DNA-directed RNA polymerases II, IV and V subunit 8B [K03016]
17899044: DNA-directed RNA polymerases II, IV and V subunit 8B [K03016]
17877877: DNA-directed RNA polymerases II, IV and V subunit 9B [K03017]
17891410: DNA-directed RNA polymerases II, IV and V subunit 9A [K03017]
17887137: DNA-directed RNA polymerases II, IV and V subunit 10 [K03007]
17896604: DNA-directed RNA polymerase subunit 10-like protein [K03007]
17897546: DNA-directed RNA polymerases II, IV and V subunit 10 [K03007]
17878701: DNA-directed RNA polymerases II, IV and V subunit 12 [K03009]
17898417: DNA-directed RNA polymerase subunit 12-like protein [K03009]
17885410: DNA-directed RNA polymerases II, IV and V subunit 11 [K03008]
17894551: cyclin-dependent kinase D-1 [K02202; EC 2.7.11.22, 2.7.11.23]
17896446: cyclin-dependent kinase D-2 [K02202; EC 2.7.11.22, 2.7.11.23]
17897493: cyclin-dependent kinase D-3 [K02202; EC 2.7.11.22, 2.7.11.23]
17884317: cyclin-H1-1 [K06634]
17879663: DNA repair helicase XPB1 isoform X1 [K10843; EC 5.6.2.4]
17880339: DNA repair helicase XPB1 [K10843; EC 5.6.2.4]
17897828: DNA repair helicase XPD [K10844; EC 5.6.2.3]
111832538: RNA polymerase II transcription factor B subunit 5 [K10845]
17895199: RNA polymerase II transcription factor B subunit 5 [K10845]
17900687: probable RNA polymerase II transcription factor B subunit 1-1 isoform X2 [K03141]
17897174: general transcription factor IIH subunit 2 [K03142]
17899661: RNA polymerase II transcription factor B subunit 4 [K03143]
17879452: RNA polymerase II transcription factor B subunit 2 [K03144]
17886594: DNA repair protein UVH3 isoform X2 [K10846]
17874692: replication protein A 70 kDa DNA-binding subunit C [K07466]
17877272: replication protein A 70 kDa DNA-binding subunit D [K07466]
17878457: replication protein A 70 kDa DNA-binding subunit E [K07466]
17881545: replication protein A 70 kDa DNA-binding subunit B [K07466]
17891246: replication protein A 70 kDa DNA-binding subunit A [K07466]
17888859: replication protein A 32 kDa subunit A [K10739]
17892120: replication protein A 32 kDa subunit B [K10739]
17880309: replication protein A 14 kDa subunit B [K10740]
17886471: replication protein A 14 kDa subunit A [K10740]
17878037: DNA repair endonuclease UVH1 [K10848; EC 3.1.-.-]
17893748: DNA excision repair protein ERCC-1 [K10849]
17874906: DNA polymerase delta catalytic subunit isoform X1 [K02327; EC 2.7.7.7]
17888163: DNA polymerase delta small subunit isoform X1 [K02328]
17895735: uncharacterized protein LOC17895735 isoform X1 [K03504]
17897281: uncharacterized protein LOC17897281 [K03505]
17900286: DNA polymerase epsilon catalytic subunit A [K02324; EC 2.7.7.7]
17883890: DNA polymerase epsilon subunit B [K02325; EC 2.7.7.7]
111831175: DNA polymerase epsilon subunit 3 [K02326; EC 2.7.7.7]
111828547: proliferating cell nuclear antigen 2-like [K04802]
17888571: proliferating cell nuclear antigen 2 [K04802]
17896813: LOW QUALITY PROTEIN: proliferating cellular nuclear antigen 1 [K04802]
17881446: replication factor C subunit 1 isoform X2 [K10754]
17896501: replication factor C subunit 2 [K10755]
17897708: replication factor C subunit 4 [K10755]
17884503: replication factor C subunit 3 [K10756]
17895793: replication factor C subunit 5 [K10756]
17899705: DNA ligase 1 [K10747; EC 6.5.1.1, 6.5.1.6, 6.5.1.7]
